Pathway: Pyruvate metabolism - Roseburia faecis
KEGG pathway rfc00620
Organism: Roseburia faecis (Prokaryotes > Bacteria > Clostridia > Roseburia)
Projected from a reference pathway through KEGG orthologs, so not all of it need apply to this organism.
Class: Metabolism > Carbohydrate metabolism

[Phosphate acetyltransferase-acetate kinase pathway, acetyl-CoA => acetate (module M00579, complete in this genome)]
1) Acetyl-CoA <=> Acetyl phosphate. Acetyl-CoA + Orthophosphate <=> CoA + Acetyl phosphate (R00230, EC 2.3.1.8). Catalysed by phosphate acetyltransferase: pta (ACIRUI_06260).
2) Acetyl phosphate <=> Acetate. ATP + Acetate <=> ADP + Acetyl phosphate (R00315, EC 2.7.2.1). Catalysed by acetate kinase: ACIRUI_01430.

[Further reactions]
  Pyruvate <=> Acetyl-CoA. 2 Reduced ferredoxin + Acetyl-CoA + CO2 + 2 H+ <=> 2 Oxidized ferredoxin + Pyruvate + CoA (R01196, EC 1.2.7.1). Catalysed by pyruvate-ferredoxin/flavodoxin oxidoreductase: nifJ (ACIRUI_05000).
  Pyruvate <=> Acetyl-CoA. Pyruvate + CoA + Oxidized flavodoxin <=> Acetyl-CoA + CO2 + Reduced flavodoxin (R10866, EC 1.2.8.1). Catalysed by pyruvate-ferredoxin/flavodoxin oxidoreductase: nifJ.
  Pyruvate <=> Phosphoenolpyruvate. ATP + Pyruvate + Orthophosphate <=> AMP + Phosphoenolpyruvate + Diphosphate (R00206, EC 2.7.9.1). Catalysed by pyruvate, orthophosphate dikinase: ppdK (ACIRUI_04770).
  Phosphoenolpyruvate => Pyruvate. ATP + Pyruvate <=> ADP + Phosphoenolpyruvate (R00200, EC 2.7.1.40). Catalysed by pyruvate kinase: pyk (ACIRUI_09460).
  Acetyl phosphate => Acetate. Acetyl phosphate + H2O <=> Acetate + Orthophosphate (R00317, EC 3.6.1.7). Catalysed by acylphosphatase: ACIRUI_09270.
  Acetyl-CoA + Formate <=> Pyruvate. Acetyl-CoA + Formate <=> CoA + Pyruvate (R00212, EC 2.3.1.54). Catalysed by formate C-acetyltransferase: pflB (ACIRUI_13995).
  Acetyl-CoA => Acetoacetyl-CoA. 2 Acetyl-CoA <=> CoA + Acetoacetyl-CoA (R00238, EC 2.3.1.9). Catalysed by acetyl-CoA C-acetyltransferase: ACIRUI_07820.
  (S)-Malate <=> Pyruvate. (S)-Malate + NAD+ <=> Pyruvate + CO2 + NADH + H+ (R00214, EC 1.1.1.38). Catalysed by malate dehydrogenase (oxaloacetate-decarboxylating): ACIRUI_01805.
  Acetyl-CoA => alpha-Isopropylmalate. alpha-Isopropylmalate + CoA <=> Acetyl-CoA + 3-Methyl-2-oxobutanoic acid + H2O (R01213, EC 2.3.3.13). Catalysed by 2-isopropylmalate synthase: ACIRUI_05305.
  Oxaloacetate <=> Phosphoenolpyruvate. ATP + Oxaloacetate <=> ADP + Phosphoenolpyruvate + CO2 (R00341, EC 4.1.1.49). Catalysed by phosphoenolpyruvate carboxykinase (ATP): pckA (ACIRUI_00355).
  Phosphoenolpyruvate => Pyruvate. Nucleoside triphosphate + Pyruvate <=> NDP + Phosphoenolpyruvate (R02320, EC 2.7.1.40). Catalysed by pyruvate kinase: pyk.
  Oxaloacetate => Pyruvate. Oxaloacetate + 2 Sodium cation <=> Pyruvate + CO2 + 2 Sodium cation (R12212, EC 7.2.4.2). Catalysed by oxaloacetate decarboxylase (Na+ extruding) subunit alpha: ACIRUI_02870; carboxybiotin decarboxylase: ACIRUI_02865.
  (S)-Malate <=> Fumarate. (S)-Malate <=> Fumarate + H2O (R01082, EC 4.2.1.2). Catalysed by fumarate hydratase subunit alpha: ACIRUI_11495; fumarate hydratase subunit beta: ACIRUI_11500.
  (S)-Lactate <=> Pyruvate. (S)-Lactate + NAD+ <=> Pyruvate + NADH + H+ (R00703, EC 1.1.1.27). Catalysed by L-lactate dehydrogenase: ACIRUI_06830.
  (R)-S-Lactoylglutathione => (R)-Lactate. (R)-S-Lactoylglutathione + H2O <=> Glutathione + (R)-Lactate (R01736, EC 3.1.2.6). Catalysed by hydroxyacylglutathione hydrolase: ACIRUI_07565.
  (R)-S-Lactoylglutathione <=> Methylglyoxal. (R)-S-Lactoylglutathione <=> Glutathione + Methylglyoxal (R02530, EC 4.4.1.5). Catalysed by lactoylglutathione lyase: ACIRUI_06745, ACIRUI_12105.

[Modules complete in this genome]
  Phosphate acetyltransferase-acetate kinase pathway, acetyl-CoA => acetate (M00579)
  Pyruvate oxidation, pyruvate => acetyl-CoA (M00307)
